Organism: Marinomonas profundimaris. Proteins placed by automatic annotation (unreviewed entries).

Member: preQ1 synthase (EC 1.7.1.13). Genes: queF (D104_17600, W1RSZ9)
  7-aminomethyl-7-carbaguanine + 2 NADP(+) = 7-cyano-7-carbaguanine + 2 NADPH + 3 H(+) [RHEA:13409]
Member: tRNA-guanosine(34) preQ1 transglycosylase (EC 2.4.2.29). Genes: tgt (D104_06135, W1RZX8)
  7-aminomethyl-7-carbaguanine + guanosine(34) in tRNA = 7-aminomethyl-7-carbaguanosine(34) in tRNA + guanine [RHEA:24104]
Member: S-adenosylmethionine:tRNA ribosyltransferase-isomerase (EC 2.4.99.17). Genes: queA (D104_06140, W1RWW7)
  7-aminomethyl-7-carbaguanosine(34) in tRNA + S-adenosyl-L-methionine = epoxyqueuosine(34) in tRNA + adenine + L-methionine + 2 H(+) [RHEA:32155]
Member: epoxyqueuosine reductase (EC 1.17.99.6). Genes: queG (D104_15735, W1RS41)
  epoxyqueuosine(34) in tRNA + AH2 = queuosine(34) in tRNA + A + H2O [RHEA:32159]

Pathway: tRNA-queuosine biosynthesis (trna modification) in Marinomonas profundimaris.
